MapMan bin: Chromatin organisation > post-translational histone modification > histone lysine methylation > class-I histone methyltransferase activities
Species: Oryza sativa Kitaake
Database: MapMan bin assignment (PLAZA 5.0)
Identifier: 12.3.3.2
Parent bin: Chromatin organisation > post-translational histone modification > histone lysine methylation
Child terms with annotated genes: Chromatin organisation > post-translational histone modification > histone lysine methylation > class-I histone methyltransferase activities > PRC2 histone methylation complex (20)

Chromatin organisation > post-translational histone modification > histone lysine methylation > class-I histone methyltransferase activities > PRC2 histone methylation complex (20):
OsKitaake01g057900, OsKitaake01g180700, OsKitaake01g208900, OsKitaake01g225900, OsKitaake01g443600, OsKitaake02g042100, OsKitaake02g298600, OsKitaake03g152000, OsKitaake03g267500, OsKitaake04g022400, OsKitaake04g248000, OsKitaake05g033300, OsKitaake06g113000, OsKitaake06g133300, OsKitaake08g024200, OsKitaake08g024400, OsKitaake08g070600, OsKitaake09g044800, OsKitaake12g161300, OsKitaake12g210200
